Organism: Treponema maltophilum ATCC 51939. Proteins placed by automatic annotation (unreviewed entries).

Member: glycine hydroxymethyltransferase (EC 2.1.2.1). Genes: glyA (HMPREF9194_00567, S3JWC0)
  (6R)-5,10-methylene-5,6,7,8-tetrahydrofolate + glycine + H2O = (6S)-5,6,7,8-tetrahydrofolate + L-serine [RHEA:15481]
Member: formate--tetrahydrofolate ligase (EC 6.3.4.3). Genes: fhs (HMPREF9194_00583, S3L0L0)
  (6S)-5,6,7,8-tetrahydrofolate + formate + ATP = (6R)-10-formyltetrahydrofolate + ADP + phosphate [RHEA:20221]
Member: methylenetetrahydrofolate dehydrogenase (NADP(+)) (EC 1.5.1.5); methenyltetrahydrofolate cyclohydrolase (EC 3.5.4.9). Genes: folD (HMPREF9194_01976, S3K2C3)
  (6R)-5,10-methylene-5,6,7,8-tetrahydrofolate + NADP(+) = (6R)-5,10-methenyltetrahydrofolate + NADPH [RHEA:22812]
  (6R)-5,10-methenyltetrahydrofolate + H2O = (6R)-10-formyltetrahydrofolate + H(+) [RHEA:23700]

Pathway: tetrahydrofolate interconversion (one-carbon metabolism) in Treponema maltophilum ATCC 51939.
